D-alanine biosynthesis in Saccharopolyspora rhizosphaerae

Class: Amino-acid biosynthesis. Proteins placed by automatic annotation (unreviewed entries).

Sub-pathway: D-alanine from L-alanine
Step 1 of 1: alanine racemase (EC 5.1.1.1). Genes: EIL87_24920 (A0A3R8PY60)
  L-alanine = D-alanine [RHEA:20249]
